Organism: Lawsonibacter faecis. Proteins placed by automatic annotation (unreviewed entries).

Sub-pathway: N(1)-(5-phospho-D-ribosyl)glycinamide from 5-phospho-alpha-D-ribose 1-diphosphate
Step 1 of 2: amidophosphoribosyltransferase (EC 2.4.2.14). Genes: H8S62_11650 (A0A8J6MGX8)
  5-phospho-beta-D-ribosylamine + L-glutamate + diphosphate = 5-phospho-alpha-D-ribose 1-diphosphate + L-glutamine + H2O [RHEA:14905]
Step 2 of 2: phosphoribosylamine--glycine ligase (EC 6.3.4.13). Genes: purD (H8S62_11675, A0A8J6JKF7)
  5-phospho-beta-D-ribosylamine + glycine + ATP = N(1)-(5-phospho-beta-D-ribosyl)glycinamide + ADP + phosphate + H(+) [RHEA:17453]

Sub-pathway: N(2)-formyl-N(1)-(5-phospho-D-ribosyl)glycinamide from N(1)-(5-phospho-D-ribosyl)glycinamide (10-formyl THF route)
Step 1 of 1: phosphoribosylglycinamide formyltransferase 1 (EC 2.1.2.2). Genes: purN (H8S62_11660, A0A8J6MD42)
  N(1)-(5-phospho-beta-D-ribosyl)glycinamide + (6R)-10-formyltetrahydrofolate = N(2)-formyl-N(1)-(5-phospho-beta-D-ribosyl)glycinamide + (6S)-5,6,7,8-tetrahydrofolate + H(+) [RHEA:15053]

Sub-pathway: 5-amino-1-(5-phospho-D-ribosyl)imidazole from N(2)-formyl-N(1)-(5-phospho-D-ribosyl)glycinamide
Step 2 of 2: phosphoribosylformylglycinamidine cyclo-ligase (EC 6.3.3.1). Genes: purM (H8S62_11655, A0A8J6MDG1)
  2-formamido-N(1)-(5-O-phospho-beta-D-ribosyl)acetamidine + ATP = 5-amino-1-(5-phospho-beta-D-ribosyl)imidazole + ADP + phosphate + H(+) [RHEA:23032]

Sub-pathway: 5-amino-1-(5-phospho-D-ribosyl)imidazole-4-carboxylate from 5-amino-1-(5-phospho-D-ribosyl)imidazole (N5-CAIR route)
Step 2 of 2: 5-(carboxyamino)imidazole ribonucleotide mutase (EC 5.4.99.18). Genes: purE (H8S62_11640, A0A8J6JDU1)
  5-carboxyamino-1-(5-phospho-D-ribosyl)imidazole + H(+) = 5-amino-1-(5-phospho-D-ribosyl)imidazole-4-carboxylate [RHEA:13193]

Sub-pathway: 5-amino-1-(5-phospho-D-ribosyl)imidazole-4-carboxamide from 5-amino-1-(5-phospho-D-ribosyl)imidazole-4-carboxylate
Step 1 of 2: phosphoribosylaminoimidazolesuccinocarboxamide synthase (EC 6.3.2.6). Genes: purC (H8S62_11645, A0A8J6M8B1)
  5-amino-1-(5-phospho-D-ribosyl)imidazole-4-carboxylate + L-aspartate + ATP = (2S)-2-[5-amino-1-(5-phospho-beta-D-ribosyl)imidazole-4-carboxamido]succinate + ADP + phosphate + 2 H(+) [RHEA:22628]
Step 2 of 2: adenylosuccinate lyase (EC 4.3.2.2). Genes: H8S62_13125 (A0A8J6JKY9)
  N(6)-(1,2-dicarboxyethyl)-AMP = fumarate + AMP [RHEA:16853]
  (2S)-2-[5-amino-1-(5-phospho-beta-D-ribosyl)imidazole-4-carboxamido]succinate = 5-amino-1-(5-phospho-beta-D-ribosyl)imidazole-4-carboxamide + fumarate [RHEA:23920]

Pathway: IMP biosynthesis via de novo pathway (purine metabolism) in Lawsonibacter faecis.
